3-deoxy-D-manno-octulosonate biosynthesis in Pandoraea eparura

Class: Carbohydrate biosynthesis. Proteins placed by automatic annotation (unreviewed entries).

Sub-pathway: 3-deoxy-D-manno-octulosonate from D-ribulose 5-phosphate
Step 2 of 3: 3-deoxy-8-phosphooctulonate synthase (EC 2.5.1.55). Genes: kdsA (PEP31012_02404, A0A5E4V368)
  D-arabinose 5-phosphate + phosphoenolpyruvate + H2O = 3-deoxy-alpha-D-manno-2-octulosonate-8-phosphate + phosphate [RHEA:14053]
